BDKRB2
Organism: Ovis aries

Ligands in cell-cell communication lists:
ACE: listed by ConnectomeDB2025; inferred from the human pair; PMID 10748135
KNG1: listed by ConnectomeDB2025; inferred from the human pair; PMID 34518695, 35132089, 8302267